Organism: Pseudothioclava arenosa. Proteins placed by automatic annotation (unreviewed entries).

Member: L-erythrulose-1-phosphate isomerase (EC 5.3.1.33). Genes: tpiA (CLN94_11845, A0A2A4CIF9)
  L-erythrulose 1-phosphate = D-erythrulose 4-phosphate [RHEA:49588]

Pathway: erythritol degradation (carbohydrate metabolism) in Pseudothioclava arenosa.
